# Cell cycle organisation > DNA replication > preinitiation > MCM replicative DNA helicase complex > component MCM7

Organism: Eucalyptus grandis
Source: MapMan bin assignment (PLAZA 5.0)

Genes assigned to this bin (1):
- LOC104456702 (DNA replication licensing factor MCM7)

Identifier: 13.2.1.2.6
Parent bin: Cell cycle organisation > DNA replication > preinitiation > MCM replicative DNA helicase complex
